Pathway: Lipopolysaccharide biosynthesis - Microvirgula aerodenitrificans
KEGG pathway maer00540
Organism: Microvirgula aerodenitrificans (Prokaryotes > Bacteria > Betaproteobacteria > Microvirgula)
The steps and any description are KEGG's general ones. This genome's genes are matched to them by orthology.
Class: Metabolism > Glycan biosynthesis and metabolism

[KDO2-lipid A biosynthesis, Raetz pathway, LpxL-LpxM type (module M00060, partly present)]
(1) UDP-N-acetyl-alpha-D-glucosamine => UDP-3-O-(3-hydroxytetradecanoyl)-N-acetylglucosamine. (3R)-3-Hydroxytetradecanoyl-[acyl-carrier protein] + UDP-N-acetyl-alpha-D-glucosamine <=> Acyl-carrier protein + UDP-3-O-(3-hydroxytetradecanoyl)-N-acetylglucosamine (R04567, EC 2.3.1.129). Catalysed by UDP-N-acetylglucosamine acyltransferase: DAI18_00340.
(2) UDP-3-O-(3-hydroxytetradecanoyl)-N-acetylglucosamine => UDP-3-O-(3-hydroxytetradecanoyl)-D-glucosamine. UDP-3-O-(3-hydroxytetradecanoyl)-N-acetylglucosamine + H2O <=> UDP-3-O-(3-hydroxytetradecanoyl)-D-glucosamine + Acetate (R04587, EC 3.5.1.108). Catalysed by UDP-3-O-[3-hydroxymyristoyl] N-acetylglucosamine deacetylase: DAI18_05175.
(3) UDP-3-O-(3-hydroxytetradecanoyl)-D-glucosamine => UDP-2,3-bis(3-hydroxytetradecanoyl)glucosamine. UDP-3-O-(3-hydroxytetradecanoyl)-D-glucosamine + (3R)-3-Hydroxytetradecanoyl-[acyl-carrier protein] <=> UDP-2,3-bis(3-hydroxytetradecanoyl)glucosamine + Acyl-carrier protein (R04550, EC 2.3.1.191). Catalysed by UDP-3-O-[3-hydroxymyristoyl] glucosamine N-acyltransferase: lpxD (DAI18_00350).
(4) UDP-2,3-bis(3-hydroxytetradecanoyl)glucosamine => Lipid X. UDP-2,3-bis(3-hydroxytetradecanoyl)glucosamine + H2O <=> UMP + Lipid X (R04549, EC 3.6.1.54). Catalysed by UDP-2,3-diacylglucosamine hydrolase: DAI18_16265.
(5) UDP-2,3-bis(3-hydroxytetradecanoyl)glucosamine + Lipid X => Lipid A disaccharide. UDP-2,3-bis(3-hydroxytetradecanoyl)glucosamine + Lipid X <=> UDP + Lipid A disaccharide (R04606, EC 2.4.1.182). Catalysed by lipid-A-disaccharide synthase: DAI18_00335.
(6) Lipid A disaccharide => 2,3,2'3'-Tetrakis(3-hydroxytetradecanoyl)-D-glucosaminyl-1,6-beta-D-glucosamine 1,4'-bisphosphate. ATP + Lipid A disaccharide <=> ADP + 2,3,2'3'-Tetrakis(3-hydroxytetradecanoyl)-D-glucosaminyl-1,6-beta-D-glucosamine 1,4'-bisphosphate (R04657, EC 2.7.1.130). Catalysed by tetraacyldisaccharide 4'-kinase: DAI18_12770.
(7) 2,3,2'3'-Tetrakis(3-hydroxytetradecanoyl)-D-glucosaminyl-1,6-beta-D-glucosamine 1,4'-bisphosphate => 3-Deoxy-D-manno-octulosonyl-lipid IV(A). Reaction R04658. No gene is listed for this step.
(8) 3-Deoxy-D-manno-octulosonyl-lipid IV(A) => KDO2-lipid IVA. Reaction R05074. No gene is listed for this step.
(9) KDO2-lipid IVA => Lauroyl-KDO2-lipid IV(A). Dodecanoyl-[acyl-carrier protein] + KDO2-lipid IVA <=> Lauroyl-KDO2-lipid IV(A) + Acyl-carrier protein (R05146, EC 2.3.1.241). Catalysed by Kdo2-lipid IVA lauroyltransferase/acyltransferase: DAI18_03720, DAI18_03725.
(10) Lauroyl-KDO2-lipid IV(A) => KDO2-lipid A. Reaction R05075. No gene is listed for this step.

[Further reactions]
* 1-Dephospho-KDO2-lipid A => 1-PEtN-KDO2-lipid A. Phosphatidylethanolamine + 1-Dephospho-KDO2-lipid A <=> Diacylglycerol + 1-PEtN-KDO2-lipid A (R12202, EC 2.7.8.43). Catalysed by lipid A ethanolaminephosphotransferase: DAI18_15095.
* KDO2-lipid A => KDO2-lipid A 1-(2-aminoethyl diphosphate). Phosphatidylethanolamine + KDO2-lipid A <=> Diacylglycerol + KDO2-lipid A 1-(2-aminoethyl diphosphate) (R11555, EC 2.7.8.43). Catalysed by lipid A ethanolaminephosphotransferase: DAI18_15095.
* KDO2-lipid A 1-(2-aminoethyl diphosphate) => KDO2-lipid A 1,4'-bis(2-aminoethyl diphosphate). Phosphatidylethanolamine + KDO2-lipid A 1-(2-aminoethyl diphosphate) <=> Diacylglycerol + KDO2-lipid A 1,4'-bis(2-aminoethyl diphosphate) (R11557, EC 2.7.8.43). Catalysed by lipid A ethanolaminephosphotransferase: DAI18_15095.
* D-Arabinose 5-phosphate => 3-Deoxy-D-manno-octulosonate 8-phosphate. 3-Deoxy-D-manno-octulosonate 8-phosphate + Orthophosphate <=> Phosphoenolpyruvate + D-Arabinose 5-phosphate + H2O (R03254, EC 2.5.1.55). Catalysed by 2-dehydro-3-deoxyphosphooctonate aldolase (KDO 8-P synthase): DAI18_03855.
* 3-Deoxy-D-manno-octulosonate 8-phosphate => 3-Deoxy-D-manno-octulosonate. 3-Deoxy-D-manno-octulosonate 8-phosphate + H2O <=> 3-Deoxy-D-manno-octulosonate + Orthophosphate (R03350, EC 3.1.3.45). Catalysed by 3-deoxy-D-manno-octulosonate 8-phosphate phosphatase (KDO 8-P phosphatase): DAI18_12205.
* 3-Deoxy-D-manno-octulosonate => CMP-3-deoxy-D-manno-octulosonate. CTP + 3-Deoxy-D-manno-octulosonate <=> Diphosphate + CMP-3-deoxy-D-manno-octulosonate (R03351, EC 2.7.7.38). Catalysed by 3-deoxy-manno-octulosonate cytidylyltransferase (CMP-KDO synthetase): DAI18_12780.
* Sedoheptulose 7-phosphate <=> D-glycero-beta-D-manno-Heptose 7-phosphate (R05645, EC 5.3.1.28). Catalysed by D-sedoheptulose 7-phosphate isomerase: DAI18_08145.
* D-glycero-beta-D-manno-Heptose 7-phosphate => D-glycero-beta-D-manno-Heptose 1,7-bisphosphate. ATP + D-glycero-beta-D-manno-Heptose 7-phosphate <=> ADP + D-glycero-beta-D-manno-Heptose 1,7-bisphosphate (R05646, EC 2.7.1.167). Catalysed by D-glycero-beta-D-manno-heptose-7-phosphate kinase: rfaE1 (DAI18_10630).
* D-glycero-beta-D-manno-Heptose 1,7-bisphosphate => D-glycero-beta-D-manno-Heptose 1-phosphate. D-glycero-beta-D-manno-Heptose 1,7-bisphosphate + H2O <=> D-glycero-beta-D-manno-Heptose 1-phosphate + Orthophosphate (R05647, EC 3.1.3.82). Catalysed by D-glycero-D-manno-heptose 1,7-bisphosphate phosphatase: DAI18_12320.
* D-glycero-beta-D-manno-Heptose 1-phosphate => ADP-D-glycero-beta-D-manno-heptose. ATP + D-glycero-beta-D-manno-Heptose 1-phosphate <=> Diphosphate + ADP-D-glycero-beta-D-manno-heptose (R05644, EC 2.7.7.70). Catalysed by D-glycero-beta-D-manno-heptose 1-phosphate adenylyltransferase: rfaE2 (DAI18_06660).
* ADP-D-glycero-beta-D-manno-heptose <=> ADP-L-glycero-beta-D-manno-heptose (R05176, EC 5.1.3.20). Catalysed by ADP-L-glycero-D-manno-heptose 6-epimerase: rfaD (DAI18_10635).
* Sedoheptulose 7-phosphate <=> D-glycero-alpha-D-manno-Heptose 7-phosphate (R09769, EC 5.3.1.28). Catalysed by D-sedoheptulose 7-phosphate isomerase: DAI18_08145.
* D-glycero-alpha-D-manno-Heptose 1,7-bisphosphate => D-glycero-alpha-D-manno-Heptose 1-phosphate. D-glycero-alpha-D-manno-Heptose 1,7-bisphosphate + H2O <=> D-glycero-alpha-D-manno-Heptose 1-phosphate + Orthophosphate (R09771, EC 3.1.3.83). Catalysed by D-glycero-D-manno-heptose 1,7-bisphosphate phosphatase: DAI18_12320.
* Octadecanoyl-[acyl-carrier protein] + H. pylori KDO2-lipid IVA <=> Stearoyl-KDO2-lipid IVA + Acyl-carrier protein (R12193, EC 2.3.1.-). Catalysed by Kdo2-lipid IVA lauroyltransferase/acyltransferase: DAI18_03720, DAI18_03725.
* D-Arabinose 5-phosphate <=> D-Ribulose 5-phosphate (R01530, EC 5.3.1.13). Catalysed by arabinose-5-phosphate isomerase: DAI18_12210.

[Other genes on the map]
* waaC (DAI18_06510): lipopolysaccharide heptosyltransferase I [K02841; EC 2.4.99.23]
* waaF (DAI18_13175): lipopolysaccharide heptosyltransferase II [K02843; EC 2.4.99.24]
* DAI18_03335: hypothetical protein [K02844; EC 2.4.1.-]
* DAI18_08875: O-antigen ligase domain-containing protein [K02847; EC 2.4.99.26]
